Pathway: Homologous recombination - Crocuta crocuta (spotted hyena)
KEGG pathway ccru03440
Organism: Crocuta crocuta (spotted hyena) (Eukaryotes > Animals > Mammals > Carnivora)
Genes are placed on KEGG's reference pathway by orthology. The organism may not use every step.
Only part of this genome's gene assignments is listed here.
Class: Genetic Information Processing > Replication and repair

Homologous recombination (HR) is essential for the accurate repair of DNA double-strand breaks (DSBs), potentially lethal lesions. HR takes place in the late S-G2 phase of the cell cycle and involves the generation of a single-stranded region of DNA, followed by strand invasion, formation of a Holliday junction, DNA synthesis using the intact strand as a template, branch migration and resolution. It is investigated that RecA/Rad51 family proteins play a central role. The breast cancer susceptibility protein Brca2 and the RecQ helicase BLM (Bloom syndrome mutated) are tumor suppressors that maintain genome integrity, at least in part, through HR.

## Interactions and regulation (reference wiring, genes placed by orthology)
  Key: -> activation, -| inhibition, => induced expression, =| repressed expression, --- binding, -+- dissociation, ..> indirect effect, -/- lost interaction, ... state change.
  BRCA2 --- SEM1

## Genes
  PNPT1 (144233501): polyribonucleotide nucleotidyltransferase [K00962; EC 2.7.7.8]
  CDK1 (144236500): cyclin-dependent kinase 1 [K02087; EC 2.7.11.22, 2.7.11.23]
  CDK2 (144226160): cyclin-dependent kinase 2 [K02206; EC 2.7.11.22]
  MCM5 (144229931): DNA replication licensing factor MCM5 [K02209; EC 5.6.2.3]
  MCM7 (144227119): DNA replication licensing factor MCM7 [K02210; EC 5.6.2.3]
  MCM4 (144233094): DNA replication licensing factor MCM4 [K02212; EC 5.6.2.3]
  CHEK1 (144225398): serine/threonine-protein kinase CHEK1 [K02216; EC 2.7.11.1]
  POLD1 (144217458): DNA polymerase delta subunit 1 [K02327; EC 2.7.7.7]
  POLD2 (144233017): DNA polymerase delta subunit 2 [K02328]
  MCM2 (144245441): DNA replication licensing factor MCM2 [K02540; EC 5.6.2.3]
  MCM3 (144222342): DNA replication licensing factor MCM3 [K02541; EC 5.6.2.3]
  MCM6 (144218057): DNA replication licensing factor MCM6 [K02542; EC 5.6.2.3]
  RAD1 (144224722): cell cycle checkpoint protein [K02830; EC 3.1.11.2]
  TOP3B (144216511): DNA topoisomerase III [K03165; EC 5.6.2.1]
  TOP3A (144217335): DNA topoisomerase III [K03165; EC 5.6.2.1]
  POLD3 (144241875): DNA polymerase delta subunit 3 [K03504]
  POLD4 (144237689): DNA polymerase delta subunit 4 [K03505]
  TP53 (144217086): tumor protein p53 [K04451]
  RAD51 (144231970): DNA repair protein RAD51 [K04482]
  ATM (144242478): serine-protein kinase ATM [K04728; EC 2.7.11.1]
  ATR (144225504): serine/threonine-protein kinase ATR [K06640; EC 2.7.11.1]
  RAD17 (144239508): cell cycle checkpoint protein [K06662]
  RPA1 (144219660): replication factor A1 [K07466]
  MLH1 (144223536): DNA mismatch repair protein MLH1 [K08734]
  MSH6 (144219295): DNA mismatch repair protein MSH6 [K08737]
  BRCA2 (144222043): breast cancer 2 susceptibility protein [K08775]
  MUS81 (144227986): crossover junction endonuclease MUS81 [K08991; EC 3.1.22.-]
  UBE2N (144238378): ubiquitin-conjugating enzyme E2 N [K10580; EC 2.3.2.23]
  HERC2 (144240311): E3 ubiquitin-protein ligase HERC2 [K10595; EC 2.3.2.26]
  BARD1 (144218708): BRCA1-associated RING domain protein 1 [K10683]
  144238182: ubiquitin-conjugating enzyme E2 variant [K10704]
  UBE2V1 (144243269): ubiquitin-conjugating enzyme E2 variant [K10704]
  RPA3 (144232489): replication factor A3 [K10740]
  DNA2 (144243547): DNA replication ATP-dependent helicase/nuclease Dna2 [K10742; EC 5.6.2.3, 3.1.-.-]
  LIG1 (144217626): DNA ligase 1 [K10747; EC 6.5.1.1, 6.5.1.6, 6.5.1.7]
  RAD51B (144234071): RAD51-like protein 1 [K10869]
  RAD51D (144219744): RAD51-like protein 3 [K10871]
  RAD54B (144237612): DNA repair and recombination protein RAD54B [K10877; EC 5.6.2.-]
  XRCC2 (144229540): DNA-repair protein XRCC2 [K10879]
  144241879: DNA-repair protein XRCC3 [K10880]
  SEM1 (144232520): 26 proteasome complex subunit DSS1 [K10881]
  RECQL5 (144223742): ATP-dependent DNA helicase Q5 [K10902; EC 5.6.2.4]
  HUS1 (144245830): HUS1 checkpoint protein [K10903]
  RMI1 (144219518): RecQ-mediated genome instability protein 1 [K10990]
  RAD9A (144237688): cell cycle checkpoint control protein RAD9A [K10994; EC 3.1.11.2]
  PDS5B (144222047): sister chromatid cohesion protein PDS5 [K11267]
  PDS5A (144227310): sister chromatid cohesion protein PDS5 [K11267]
  BRCC3 (144245242): BRCA1/BRCA2-containing complex subunit 3 [K11864; EC 3.4.19.-]
  PIF1 (144217571): ATP-dependent DNA helicase PIF1 [K15255; EC 5.6.2.3]
  GEN1 (144220708): holliday junction resolvase GEN1/YEN1 [K15338; EC 3.1.-.-]
  PIAS4 (144217089): E3 SUMO-protein ligase PIAS4 [K16065; EC 2.3.2.27]
  ABRAXAS1 (144240444): BRCA1-A complex subunit Abraxas [K20774]
  UIMC1 (144225956): BRCA1-A complex subunit RAP80 [K20775]
  MDC1 (144224118): mediator of DNA damage checkpoint protein 1 [K20780]
  TP53BP1 (144231908): tumor suppressor p53-binding protein 1 [K20915]
  NSMCE2 (144231674): E3 SUMO-protein ligase NSE2 [K22756; EC 2.3.2.-]
  SMC5 (144227604): structural maintenance of chromosomes protein 5 [K22803]
  NSMCE3 (144230191): non-structural maintenance of chromosomes element 3 [K22823]
